MapMan bin: RNA biosynthesis > RNA polymerase II-dependent transcription > transcription co-activation > TAF module shared with SAGA/TFIId complexes > component TAF9
Species: Oryza sativa Kitaake
Database: MapMan bin assignment (PLAZA 5.0)
Identifier: 15.3.4.1.3
Parent bin: RNA biosynthesis > RNA polymerase II-dependent transcription > transcription co-activation > TAF module shared with SAGA/TFIId complexes

Genes assigned to this bin (2):
- OsKitaake03g213000
- OsKitaake07g226900
